Organism: Ruminococcus flavefaciens 007c. Proteins placed by automatic annotation (unreviewed entries).

Sub-pathway: 2-hydroxy-3-oxobutyl phosphate from D-ribulose 5-phosphate
Step 1 of 1: 3,4-dihydroxy-2-butanone-4-phosphate synthase (EC 4.1.99.12); GTP cyclohydrolase II (EC 3.5.4.25). Genes: ribBA (RF007C_08905, W7UF50)
  D-ribulose 5-phosphate = (2S)-2-hydroxy-3-oxobutyl phosphate + formate + H(+) [RHEA:18457]
  GTP + 4 H2O = 2,5-diamino-6-hydroxy-4-(5-phosphoribosylamino)-pyrimidine + formate + 2 phosphate + 3 H(+) [RHEA:23704]

Sub-pathway: 5-amino-6-(D-ribitylamino)uracil from GTP
Step 2 of 4: diaminohydroxyphosphoribosylaminopyrimidine deaminase (EC 3.5.4.26); 5-amino-6-(5-phosphoribosylamino)uracil reductase (EC 1.1.1.193). Genes: RF007C_08920 (W7UQV9)
  2,5-diamino-6-hydroxy-4-(5-phosphoribosylamino)-pyrimidine + H2O + H(+) = 5-amino-6-(5-phospho-D-ribosylamino)uracil + NH4(+) [RHEA:21868]
  5-amino-6-(5-phospho-D-ribitylamino)uracil + NADP(+) = 5-amino-6-(5-phospho-D-ribosylamino)uracil + NADPH + H(+) [RHEA:17845]

Sub-pathway: riboflavin from 2-hydroxy-3-oxobutyl phosphate and 5-amino-6-(D-ribitylamino)uracil
Step 1 of 2: 6,7-dimethyl-8-ribityllumazine synthase (EC 2.5.1.78). Genes: ribH (RF007C_08890, W7UJ41)
  (2S)-2-hydroxy-3-oxobutyl phosphate + 5-amino-6-(D-ribitylamino)uracil = 6,7-dimethyl-8-(1-D-ribityl)lumazine + phosphate + 2 H2O + H(+) [RHEA:26152]

Pathway: riboflavin biosynthesis (cofactor biosynthesis) in Ruminococcus flavefaciens 007c.
